# Protein biosynthesis > organelle machinery > mitochondrial ribosome > large ribosomal subunit proteome > component mtRPL10 or psRPL10

Organism: Setaria italica
Source: MapMan bin assignment (PLAZA 5.0)

Genes assigned to this bin (2):
- Seita.3G044500
- Seita.9G445100

Identifier: 17.7.1.1.10
Parent bin: Protein biosynthesis > organelle machinery > mitochondrial ribosome > large ribosomal subunit proteome
